A KEGG organism pathway
Organism: Arenibacter antarcticus (Prokaryotes > Bacteria > Bacteroidota > Arenibacter)
Derived from the reference map by orthology, which does not show that the pathway is active here.
Only part of this genome's gene assignments is listed here.

Interactions and regulation (reference wiring, genes placed by orthology)
  nagZ_2 indirectly inhibits mecI/blaI.
  flp inhibits beta-Lactam antibiotics.
  beta-Lactam antibiotics inhibits mrcA_1/mrcA_2/mrcA_3, mrdA, spoVD and the complex of swrC_1/bepE_1/bepE_2 + bepF_1/srpA/bepF_2 + oprM_1/oprM_2.
  beta-Lactam antibiotics activates KCTC52924_00753 [blaR1].
  KCTC52924_00753 [blaR1] inhibits mecI/blaI.

Genes
  nagZ_2 (KCTC52924_02894): beta-N-acetylhexosaminidase [K01207; EC 3.2.1.52]
  flp (KCTC52924_03362): beta-lactamase class C [K01467; EC 3.5.2.6]
  mecI (KCTC52924_00737): BlaI family transcriptional regulator, penicillinase repressor [K02171]
  blaI (KCTC52924_00754): BlaI family transcriptional regulator, penicillinase repressor [K02171]
  KCTC52924_00753: hypothetical protein [K02172]
  bepF_1 (KCTC52924_01062): membrane fusion protein, multidrug efflux system [K03585]
  srpA (KCTC52924_01509): membrane fusion protein, multidrug efflux system [K03585]
  bepF_2 (KCTC52924_03465): membrane fusion protein, multidrug efflux system [K03585]
  spoVD (KCTC52924_00440): cell division protein FtsI (penicillin-binding protein 3) [K03587; EC 3.4.16.4]
  mrcA_1 (KCTC52924_00407): penicillin-binding protein 1A [K05366; EC 2.4.99.28, 3.4.16.4]
  mrcA_2 (KCTC52924_01259): penicillin-binding protein 1A [K05366; EC 2.4.99.28, 3.4.16.4]
  mrcA_3 (KCTC52924_02340): penicillin-binding protein 1A [K05366; EC 2.4.99.28, 3.4.16.4]
  mrdA (KCTC52924_01803): penicillin-binding protein 2 [K05515; EC 3.4.16.4]
  swrC_1 (KCTC52924_01063): multidrug efflux pump [K18138]
  bepE_1 (KCTC52924_01508): multidrug efflux pump [K18138]
  bepE_2 (KCTC52924_03464): multidrug efflux pump [K18138]
  oprM_1 (KCTC52924_01507): outer membrane protein, multidrug efflux system [K18139]
  oprM_2 (KCTC52924_03463): outer membrane protein, multidrug efflux system [K18139]

This pathway is beta-Lactam resistance - Arenibacter antarcticus.
KEGG pathway aanr01501
Class: Human Diseases > Drug resistance: antimicrobial
